A KEGG organism pathway
Organism: Azonexus hydrophilus (Prokaryotes > Bacteria > Betaproteobacteria > Azonexus)
The steps and any description are KEGG's general ones. This genome's genes are matched to them by orthology.

Reaction sequence 1
Step 1: UDP => dUDP. dUDP + Thioredoxin disulfide + H2O <=> Thioredoxin + UDP (R02018, EC 1.17.4.1). Catalysed by ribonucleoside-diphosphate reductase alpha chain: AADV58_09275, AADV58_13695, AADV58_17740; ribonucleoside-diphosphate reductase beta chain: AADV58_09290.
Step 2: dUDP <=> dUTP. ATP + dUDP <=> ADP + dUTP (R02331, EC 2.7.4.6). Catalysed by nucleoside-diphosphate kinase: ndk (AADV58_07605).
Step 3: dUTP => dUMP. dUTP + H2O <=> dUMP + Diphosphate (R02100, EC 3.6.1.23). Catalysed by dUTP diphosphatase: dut (AADV58_14205).
Step 4: dUMP => dTMP. dUMP + 5,10-Methylenetetrahydrofolate <=> Dihydrofolate + dTMP (R02101, EC 2.1.1.45). Catalysed by thymidylate synthase: AADV58_04370.
Step 5: dTMP => dTDP. ATP + dTMP <=> ADP + dTDP (R02094, EC 2.7.4.9). Catalysed by dTMP kinase: tmk (AADV58_10065).
Step 6: dTDP <=> dTTP. ATP + dTDP <=> ADP + dTTP (R02093, EC 2.7.4.6). Catalysed by nucleoside-diphosphate kinase: ndk.

Reaction sequence 2
Step 1: UMP <=> UDP. ATP + UMP <=> ADP + UDP (R00158, EC 2.7.4.22). Catalysed by uridylate kinase: pyrH (AADV58_11025).
Step 2: UDP <=> UTP. ATP + UDP <=> ADP + UTP (R00156, EC 2.7.4.6). Catalysed by nucleoside-diphosphate kinase: ndk.
Step 3: UTP => CTP. ATP + UTP + Ammonia <=> ADP + Orthophosphate + CTP (R00571, EC 6.3.4.2). Catalysed by CTP synthase: AADV58_09410. Alternatively: ATP + UTP + L-Glutamine + H2O <=> ADP + Orthophosphate + CTP + L-Glutamate (R00573, EC 6.3.4.2). Catalysed by CTP synthase: AADV58_09410.
Step 4: CTP <=> CDP. ATP + CDP <=> ADP + CTP (R00570, EC 2.7.4.6). Catalysed by nucleoside-diphosphate kinase: ndk.

Reaction sequence 3
Step 1: ADP => dADP. dADP + Thioredoxin disulfide + H2O <=> Thioredoxin + ADP (R02017, EC 1.17.4.1). Catalysed by ribonucleoside-diphosphate reductase alpha chain: AADV58_09275, AADV58_13695, AADV58_17740; ribonucleoside-diphosphate reductase beta chain: AADV58_09290.
Step 2: dADP => dATP. ATP + dADP <=> ADP + dATP (R01137, EC 2.7.4.6). Catalysed by nucleoside-diphosphate kinase: ndk.
Step 3: New starting compound: GDP => dGDP. dGDP + Thioredoxin disulfide + H2O <=> GDP + Thioredoxin (R02019, EC 1.17.4.1). Catalysed by ribonucleoside-diphosphate reductase alpha chain: AADV58_09275, AADV58_13695, AADV58_17740; ribonucleoside-diphosphate reductase beta chain: AADV58_09290.
Step 4: dGDP => dGTP. ATP + dGDP <=> ADP + dGTP (R01857, EC 2.7.4.6). Catalysed by nucleoside-diphosphate kinase: ndk.
Step 5: New starting compound: CDP => dCDP. dCDP + Thioredoxin disulfide + H2O <=> Thioredoxin + CDP (R02024, EC 1.17.4.1). Catalysed by ribonucleoside-diphosphate reductase alpha chain: AADV58_09275, AADV58_13695, AADV58_17740; ribonucleoside-diphosphate reductase beta chain: AADV58_09290.
Step 6: dCDP <=> dCTP. ATP + dCDP <=> ADP + dCTP (R02326, EC 2.7.4.6). Catalysed by nucleoside-diphosphate kinase: ndk.
Step 7: New starting compound: UDP => dUDP. Reaction R02018 (AADV58_09275, AADV58_13695, AADV58_17740, AADV58_09290), as in step 1 of reaction sequence 1.
Step 8: dUDP <=> dUTP. Reaction R02331 (ndk), as in step 2 of reaction sequence 1.

Reaction sequence 4
Step 1: L-Glutamine => Carbamoyl phosphate. 2 ATP + L-Glutamine + HCO3- + H2O <=> 2 ADP + Orthophosphate + L-Glutamate + Carbamoyl phosphate (R00575, EC 6.3.5.5). Catalysed by carbamoyl-phosphate synthase large subunit: carB (AADV58_14390); carbamoyl-phosphate synthase small subunit: carA (AADV58_14395).
Step 2: Carbamoyl phosphate => N-Carbamoyl-L-aspartate. Carbamoyl phosphate + L-Aspartate <=> Orthophosphate + N-Carbamoyl-L-aspartate (R01397, EC 2.1.3.2). Catalysed by aspartate carbamoyltransferase catalytic subunit: AADV58_03045.
Step 3: N-Carbamoyl-L-aspartate <=> (S)-Dihydroorotate. (S)-Dihydroorotate + H2O <=> N-Carbamoyl-L-aspartate (R01993, EC 3.5.2.3). Catalysed by dihydroorotase: AADV58_03050, AADV58_13405, pyrC (AADV58_15795).
Step 4: (S)-Dihydroorotate <=> Orotate. (S)-Dihydroorotate + Quinone <=> Orotate + Hydroquinone (R01868, EC 1.3.5.2). Catalysed by dihydroorotate dehydrogenase: AADV58_13185.
Step 5: Orotate + 5-Phospho-alpha-D-ribose 1-diphosphate <=> Orotidine 5'-phosphate. Orotidine 5'-phosphate + Diphosphate <=> Orotate + 5-Phospho-alpha-D-ribose 1-diphosphate (R01870, EC 2.4.2.10). Catalysed by orotate phosphoribosyltransferase: pyrE (AADV58_00925).
Step 6: Orotidine 5'-phosphate => UMP. Orotidine 5'-phosphate <=> UMP + CO2 (R00965, EC 4.1.1.23). Catalysed by orotidine-5'-phosphate decarboxylase: pyrF (AADV58_15390).

Further reactions
Uracil => UMP. UMP + Diphosphate <=> Uracil + 5-Phospho-alpha-D-ribose 1-diphosphate (R00966, EC 2.4.2.9). Catalysed by uracil phosphoribosyltransferase: upp (AADV58_11805); pyrimidine operon attenuation protein / uracil phosphoribosyltransferase: pyrR (AADV58_03040).
UMP => Uridine. UMP + H2O <=> Uridine + Orthophosphate (R00963, EC 3.1.3.5). Catalysed by 5'/3'-nucleotidase: surE (AADV58_08535).
Uridine <=> Uracil. Uridine + Orthophosphate <=> Uracil + alpha-D-Ribose 1-phosphate (R01876, EC 2.4.2.2). Catalysed by purine/pyrimidine-nucleoside phosphorylase: AADV58_07085.
dUMP => dUDP. ATP + dUMP <=> ADP + dUDP (R02098, EC 2.7.4.9). Catalysed by dTMP kinase: tmk.
dUMP => Deoxyuridine. dUMP + H2O <=> Deoxyuridine + Orthophosphate (R02102, EC 3.1.3.5). Catalysed by 5'/3'-nucleotidase: surE.
dTMP => Thymidine. dTMP + H2O <=> Thymidine + Orthophosphate (R01569, EC 3.1.3.5). Catalysed by 5'/3'-nucleotidase: surE.
Thymidine <=> Thymine + 2-Deoxy-D-ribose 1-phosphate. Thymidine + Orthophosphate <=> Thymine + 2-Deoxy-D-ribose 1-phosphate (R01570, EC 2.4.2.2). Catalysed by purine/pyrimidine-nucleoside phosphorylase: AADV58_07085.
dTTP => dTMP. dTTP + H2O <=> dTMP + Diphosphate (R11323, EC 3.6.1.-). Catalysed by nucleoside triphosphate pyrophosphatase: AADV58_00610.
UTP => UMP. UTP + H2O <=> UMP + Diphosphate (R00662, EC 3.6.1.-). Catalysed by nucleoside triphosphate pyrophosphatase: AADV58_00610; UTP pyrophosphatase: AADV58_06410.
CTP => CMP. CTP + H2O <=> CMP + Diphosphate (R00515, EC 3.6.1.-). Catalysed by nucleoside triphosphate pyrophosphatase: AADV58_00610.
Cytosine => Uracil. Cytosine + H2O <=> Uracil + Ammonia (R00974, EC 3.5.4.1). Catalysed by cytosine/creatinine deaminase: AADV58_07215.
Cytosine <=> Cytidine. Cytidine + Orthophosphate <=> Cytosine + alpha-D-Ribose 1-phosphate (R02296, EC 2.4.2.2). Catalysed by purine/pyrimidine-nucleoside phosphorylase: AADV58_07085.
CMP => Cytidine. CMP + H2O <=> Cytidine + Orthophosphate (R00511, EC 3.1.3.5). Catalysed by 5'/3'-nucleotidase: surE.
dCMP => Deoxycytidine. dCMP + H2O <=> Deoxycytidine + Orthophosphate (R01664, EC 3.1.3.5). Catalysed by 5'/3'-nucleotidase: surE.
2'-Deoxy-5-hydroxymethylcytidine-5'-diphosphate => 2'-Deoxy-5-hydroxymethylcytidine-5'-triphosphate. 2'-Deoxy-5-hydroxymethylcytidine-5'-diphosphate + ATP <=> 2'-Deoxy-5-hydroxymethylcytidine-5'-triphosphate + ADP (R00139, EC 2.7.4.6). Catalysed by nucleoside-diphosphate kinase: ndk.
dCTP => dUTP. dCTP + H2O <=> dUTP + Ammonia (R02325, EC 3.5.4.13). Catalysed by dCTP deaminase: dcd (AADV58_04350).
5-Methylcytosine => Thymine. 5-Methylcytosine + H2O <=> Thymine + Ammonia (R01411, EC 3.5.4.1). Catalysed by cytosine/creatinine deaminase: AADV58_07215.
3'-UMP => Uridine. 3'-UMP + H2O <=> Uridine + Orthophosphate (R01877, EC 3.1.3.6). Catalysed by 5'/3'-nucleotidase: surE.
3'-CMP => Cytidine. 3'-CMP + H2O <=> Cytidine + Orthophosphate (R02370, EC 3.1.3.6). Catalysed by 5'/3'-nucleotidase: surE.

This pathway is Pyrimidine metabolism - Azonexus hydrophilus.
KEGG pathway ahv00240
Class: Metabolism > Nucleotide metabolism

Modules complete in this genome
Pyrimidine ribonucleotide biosynthesis, UMP => UDP/UTP,CDP/CTP (M00052)
Deoxyribonucleotide biosynthesis, ADP/GDP/CDP/UDP => dATP/dGTP/dCTP/dUTP (M00053)
Pyrimidine deoxyribonucleotide biosynthesis, UDP => dTTP (M00938)
